RNA processing > RNA modification > mRNA methylation > N6-methylated AMP degradation
Zea mays, MapMan bin assignment (PLAZA 5.0)

Identifier: 16.5.8.4
Parent bin: RNA processing > RNA modification > mRNA methylation
Child terms with annotated genes: RNA processing > RNA modification > mRNA methylation > N6-methylated AMP degradation > N6-methylated-AMP deaminase (MAPDA/ADAL) (1)

RNA processing > RNA modification > mRNA methylation > N6-methylated AMP degradation > N6-methylated-AMP deaminase (MAPDA/ADAL) (1):
LOC100194033
